Organism: Homo sapiens

Components:
1. CD226 (CD226 antigen, UniProt Q15762)
2. OR52N5 (Olfactory receptor 52N5, UniProt Q8NH56)
3. ABHD8 (Protein ABHD8, UniProt Q96I13)

hu.MAP: huMAP3_03199.1
Evidence: machine learning method evidence used in automatic assertion (ECO:0008004)

Complex: Predicted complex ABHD8-CD226-OR52N5
Complex Portal accession: CPX-19560